# Thhalv10008115m.g targets

Organism: Eutrema salsugineum
Source: PlantRegMap
Method: promoter scan with the factor's binding motif, no further support

Genes with the motif in their promoter (353):
Thhalv10026797m.g, Thhalv10002902m.g, Thhalv10028959m.g, Thhalv10006452m.g, Thhalv10029423m.g, Thhalv10014848m.g, Thhalv10000893m.g, Thhalv10004470m.g, Thhalv10001984m.g, Thhalv10029142m.g, Thhalv10011902m.g, Thhalv10017625m.g, Thhalv10027983m.g, Thhalv10004012m.g, Thhalv10016711m.g, Thhalv10021756m.g, Thhalv10004166m.g, Thhalv10023578m.g, Thhalv10024437m.g, Thhalv10021444m.g, Thhalv10012759m.g, Thhalv10028000m.g, Thhalv10027424m.g, Thhalv10001395m.g, Thhalv10013615m.g,
Thhalv10016737m.g, Thhalv10017992m.g, Thhalv10028150m.g, Thhalv10007035m.g, Thhalv10001920m.g, Thhalv10001386m.g, Thhalv10021699m.g, Thhalv10011933m.g, Thhalv10013110m.g, Thhalv10015298m.g, Thhalv10008003m.g, Thhalv10021402m.g, Thhalv10013098m.g, Thhalv10028656m.g, Thhalv10020493m.g, Thhalv10016527m.g, Thhalv10026973m.g, Thhalv10004626m.g, Thhalv10022464m.g, Thhalv10018487m.g, Thhalv10023987m.g, Thhalv10025677m.g, Thhalv10022797m.g, Thhalv10017746m.g, Thhalv10014018m.g,
Thhalv10018028m.g, Thhalv10011599m.g, Thhalv10017622m.g, Thhalv10026779m.g, Thhalv10010246m.g, Thhalv10005326m.g, Thhalv10010037m.g, Thhalv10010844m.g, Thhalv10005455m.g, Thhalv10027872m.g, Thhalv10013246m.g, Thhalv10005389m.g, Thhalv10025154m.g, Thhalv10010354m.g, Thhalv10005407m.g, Thhalv10028756m.g, Thhalv10011481m.g, Thhalv10015701m.g, Thhalv10027231m.g, Thhalv10020490m.g, Thhalv10009229m.g, Thhalv10027250m.g, Thhalv10028949m.g, Thhalv10022879m.g, Thhalv10011668m.g,
Thhalv10023848m.g, Thhalv10015939m.g, Thhalv10013474m.g, Thhalv10028986m.g, Thhalv10013022m.g, Thhalv10007667m.g, Thhalv10007485m.g, Thhalv10007949m.g, Thhalv10010151m.g, Thhalv10019470m.g, Thhalv10017679m.g, Thhalv10016053m.g, Thhalv10014458m.g, Thhalv10001845m.g, Thhalv10023976m.g, Thhalv10002296m.g, Thhalv10007978m.g, Thhalv10012333m.g, Thhalv10007704m.g, Thhalv10004094m.g, Thhalv10004291m.g, Thhalv10019313m.g, Thhalv10003229m.g, Thhalv10022666m.g, Thhalv10002809m.g,
Thhalv10025828m.g, Thhalv10027113m.g, Thhalv10015496m.g, Thhalv10002780m.g, Thhalv10006215m.g, Thhalv10005107m.g, Thhalv10019029m.g, Thhalv10011620m.g, Thhalv10029451m.g, Thhalv10022351m.g, Thhalv10022752m.g, Thhalv10026375m.g, Thhalv10005466m.g, Thhalv10012355m.g, Thhalv10023405m.g, Thhalv10023354m.g, Thhalv10023214m.g, Thhalv10015111m.g, Thhalv10012830m.g, Thhalv10028818m.g, Thhalv10004851m.g, Thhalv10016027m.g, Thhalv10010583m.g, Thhalv10012613m.g, Thhalv10024048m.g,
Thhalv10014192m.g, Thhalv10014185m.g, Thhalv10025257m.g, Thhalv10002354m.g, Thhalv10020427m.g, Thhalv10011587m.g, Thhalv10021153m.g, Thhalv10003335m.g, Thhalv10019674m.g, Thhalv10013241m.g, Thhalv10003045m.g, Thhalv10012749m.g, Thhalv10002072m.g, Thhalv10011094m.g, Thhalv10012971m.g, Thhalv10016133m.g, Thhalv10027398m.g, Thhalv10006060m.g, Thhalv10004508m.g, Thhalv10027384m.g, Thhalv10004534m.g, Thhalv10000915m.g, Thhalv10022439m.g, Thhalv10023882m.g, Thhalv10016425m.g,
Thhalv10020181m.g, Thhalv10011023m.g, Thhalv10020613m.g, Thhalv10010948m.g, Thhalv10016449m.g, Thhalv10011414m.g, Thhalv10012234m.g, Thhalv10009498m.g, Thhalv10012643m.g, Thhalv10012888m.g, Thhalv10015017m.g, Thhalv10011398m.g, Thhalv10007251m.g, Thhalv10003212m.g, Thhalv10012895m.g, Thhalv10011997m.g, Thhalv10010152m.g, Thhalv10027695m.g, Thhalv10027597m.g, Thhalv10013192m.g, Thhalv10021498m.g, Thhalv10025343m.g, Thhalv10021768m.g, Thhalv10025287m.g, Thhalv10002472m.g,
Thhalv10016067m.g, Thhalv10004692m.g, Thhalv10019312m.g, Thhalv10003280m.g, Thhalv10013737m.g, Thhalv10024036m.g, Thhalv10020849m.g, Thhalv10014713m.g, Thhalv10006411m.g, Thhalv10013554m.g, Thhalv10020350m.g, Thhalv10020132m.g, Thhalv10027680m.g, Thhalv10026472m.g, Thhalv10017235m.g, Thhalv10025048m.g, Thhalv10002074m.g, Thhalv10011304m.g, Thhalv10017328m.g, Thhalv10022685m.g, Thhalv10008264m.g, Thhalv10022841m.g, Thhalv10018468m.g, Thhalv10009868m.g, Thhalv10001666m.g,
Thhalv10002274m.g, Thhalv10026651m.g, Thhalv10015750m.g, Thhalv10011814m.g, Thhalv10009398m.g, Thhalv10011366m.g, Thhalv10023821m.g, Thhalv10012150m.g, Thhalv10027026m.g, Thhalv10011573m.g, Thhalv10013482m.g, Thhalv10016917m.g, Thhalv10023918m.g, Thhalv10001505m.g, Thhalv10006091m.g, Thhalv10007616m.g, Thhalv10020113m.g, Thhalv10000011m.g, Thhalv10001675m.g, Thhalv10012271m.g, Thhalv10021028m.g, Thhalv10026521m.g, Thhalv10028614m.g, Thhalv10025467m.g, Thhalv10016826m.g,
Thhalv10019710m.g, Thhalv10013435m.g, Thhalv10002375m.g, Thhalv10022650m.g, Thhalv10012535m.g, Thhalv10002913m.g, Thhalv10012291m.g, Thhalv10009818m.g, Thhalv10003971m.g, Thhalv10012282m.g, Thhalv10029287m.g, Thhalv10003678m.g, Thhalv10000223m.g, Thhalv10025270m.g, Thhalv10023282m.g, Thhalv10019732m.g, Thhalv10001762m.g, Thhalv10029037m.g, Thhalv10002757m.g, Thhalv10022599m.g, Thhalv10003020m.g, Thhalv10013649m.g, Thhalv10024203m.g, Thhalv10000015m.g, Thhalv10006375m.g,
Thhalv10023803m.g, Thhalv10019713m.g, Thhalv10000019m.g, Thhalv10006911m.g, Thhalv10022807m.g, Thhalv10022616m.g, Thhalv10000889m.g, Thhalv10015599m.g, Thhalv10018128m.g, Thhalv10005263m.g, Thhalv10002422m.g, Thhalv10029409m.g, Thhalv10027691m.g, Thhalv10024339m.g, Thhalv10009109m.g, Thhalv10021308m.g, Thhalv10024065m.g, Thhalv10010533m.g, Thhalv10024721m.g, Thhalv10015737m.g, Thhalv10021531m.g, Thhalv10027618m.g, Thhalv10003043m.g, Thhalv10019843m.g, Thhalv10029424m.g,
Thhalv10021496m.g, Thhalv10029387m.g, Thhalv10023157m.g, Thhalv10008470m.g, Thhalv10008537m.g, Thhalv10018516m.g, Thhalv10015154m.g, Thhalv10028110m.g, Thhalv10004627m.g, Thhalv10019264m.g, Thhalv10023835m.g, Thhalv10013642m.g, Thhalv10012443m.g, Thhalv10026281m.g, Thhalv10005553m.g, Thhalv10026889m.g, Thhalv10011363m.g, Thhalv10010101m.g, Thhalv10024022m.g, Thhalv10028507m.g, Thhalv10022710m.g, Thhalv10021480m.g, Thhalv10005447m.g, Thhalv10009983m.g, Thhalv10010537m.g,
Thhalv10000601m.g, Thhalv10001208m.g, Thhalv10028882m.g, Thhalv10012052m.g, Thhalv10028510m.g, Thhalv10009502m.g, Thhalv10012847m.g, Thhalv10024052m.g, Thhalv10009051m.g, Thhalv10012522m.g, Thhalv10025612m.g, Thhalv10024634m.g, Thhalv10010298m.g, Thhalv10029235m.g, Thhalv10007556m.g, Thhalv10022524m.g, Thhalv10022021m.g, Thhalv10022665m.g, Thhalv10017678m.g, Thhalv10008258m.g, Thhalv10006901m.g, Thhalv10022205m.g, Thhalv10000866m.g, Thhalv10016522m.g, Thhalv10019613m.g,
Thhalv10026767m.g, Thhalv10015109m.g, Thhalv10014316m.g, Thhalv10010366m.g, Thhalv10027962m.g, Thhalv10017475m.g, Thhalv10015068m.g, Thhalv10006981m.g, Thhalv10010582m.g, Thhalv10019004m.g, Thhalv10006785m.g, Thhalv10013467m.g, Thhalv10023802m.g, Thhalv10026056m.g, Thhalv10018840m.g, Thhalv10021928m.g, Thhalv10015721m.g, Thhalv10019541m.g, Thhalv10015796m.g, Thhalv10005353m.g, Thhalv10015269m.g, Thhalv10026559m.g, Thhalv10000852m.g, Thhalv10026415m.g, Thhalv10027546m.g,
Thhalv10022182m.g, Thhalv10004633m.g, Thhalv10022131m.g
